AMP biosynthesis via de novo pathway in Bradyrhizobium retamae

Class: Purine metabolism. Proteins placed by automatic annotation (unreviewed entries).

Sub-pathway: AMP from IMP
Step 1 of 2: adenylosuccinate synthase (EC 6.3.4.4). Genes: purA (CQ13_16945, A0A0R3NGE3)
  IMP + L-aspartate + GTP = N(6)-(1,2-dicarboxyethyl)-AMP + GDP + phosphate + 2 H(+) [RHEA:15753]
Step 2 of 2: adenylosuccinate lyase (EC 4.3.2.2). Genes: CQ13_22890 (A0A0R3N9L6)
  N(6)-(1,2-dicarboxyethyl)-AMP = fumarate + AMP [RHEA:16853]
  (2S)-2-[5-amino-1-(5-phospho-beta-D-ribosyl)imidazole-4-carboxamido]succinate = 5-amino-1-(5-phospho-beta-D-ribosyl)imidazole-4-carboxamide + fumarate [RHEA:23920]
